One subsystem of AGORA2 Bacillus andreraoultii KW 12, a genome-scale metabolic model of Bacillus andreraoultii KW 12, version 2.01: 35 reactions and 39 genes.

- (R)-2,3-Dihydroxy-3-methylpentanoate + NADP+ <-> (R)-3-Hydroxy-3-methyl-2-oxopentanoate + H+ + NADPH in the cytosol. (R)-2,3-Dihydroxy-3-methylpentanoate:NADP+ oxidoreductase (EC 1.1.1.86), encoded by BN1078_RS09725.
- (S)-2-Aceto-2-hydroxybutanoate <-> (R)-3-Hydroxy-3-methyl-2-oxopentanoate in the cytosol. (S)-2-Aceto-2-hydroxybutanoate isomerase (EC 1.1.1.86, 5.4.99.3), encoded by BN1078_RS09725.
- 2-methylbutanoyl-CoA(4-) + dihydrolipoamide <-> S-(2-Methylbutanoyl)-dihydrolipoamide + CoA in the cytosol. (S)-2-methylbutanoyl-CoA:enzyme N6-(dihydrolipoyl)lysine S-(2-methylbutanoyl)transferase (EC 2.3.1.168), encoded by BN1078_RS12270 or BN1078_RS00900.
- dihydrolipoamide + Isovaleryl-CoA <-> S-(2-Methylbutanoyl)-dihydrolipoamide + CoA in the cytosol. 3-methylbutanoyl-CoA:enzyme N6-(dihydrolipoyl)lysine (EC 2.3.1.168), encoded by BN1078_RS00900 or BN1078_RS12270.
- 2-Methyl-1-hydroxybutyl-TPP + lipoamide <-> S-(2-Methylbutanoyl)-dihydrolipoamide + Thiamine diphosphate in the cytosol. LPAMMBT2 (EC 1.2.4.4), encoded by (BN1078_RS00890 or BN1078_RS12265) and (BN1078_RS12260 or BN1078_RS00895).
- 3-methyl-2-oxobutanoate + H+ + Thiamine diphosphate -> 2-Methyl-1-hydroxypropyl-TPP + CO2 in the cytosol. Branched-chain alpha-keto acid dehydrogenase, E1 component, beta subunit (EC 1.2.4.4), encoded by (BN1078_RS12265 or BN1078_RS00890) and (BN1078_RS00895 or BN1078_RS12260).
- 2-Methyl-1-hydroxypropyl-TPP + lipoamide <-> S-(2-Methylpropanoyl)-dihydrolipoamide + Thiamine diphosphate in the cytosol. LPAMMPT (EC 1.2.4.4), encoded by (BN1078_RS00890 or BN1078_RS12265) and (BN1078_RS12260 or BN1078_RS00895).
- dihydrolipoamide + isobutyryl-CoA(4-) <-> S-(2-Methylpropanoyl)-dihydrolipoamide + CoA in the cytosol. 2-methylpropanoyl-coa[c]:enzyme N6-(dihydrolipoyl)lysine (EC 2.3.1.168), encoded by BN1078_RS00900 or BN1078_RS12270.
- 3-methyl-2-oxopentanoate + H+ + Thiamine diphosphate -> 2-Methyl-1-hydroxybutyl-TPP + CO2 in the cytosol. 3 methyl 2 oxopentanoate decarboxylase (EC 1.2.4.4), encoded by (BN1078_RS12260 or BN1078_RS00895) and (BN1078_RS00890 or BN1078_RS12265).
- 4-methyl-2-oxopentanoate + H+ + Thiamine diphosphate -> 3-Methyl-1-hydroxybutyl-TPP + CO2 in the cytosol. 4-methyl-2-oxopentanoate decarboxylase (EC 1.2.4.4), encoded by (BN1078_RS00890 or BN1078_RS12265) and (BN1078_RS12260 or BN1078_RS00895).
- 3-Methyl-1-hydroxybutyl-TPP + lipoamide <-> S-(3-Methylbutanoyl)-dihydrolipoamide + Thiamine diphosphate in the cytosol. LPAMMBT (EC 1.2.4.4), encoded by (BN1078_RS00895 or BN1078_RS12260) and (BN1078_RS12265 or BN1078_RS00890).
- 2-Oxobutanoate + Hydroxy ethyl Thiamin diphosphate <-> (S)-2-Aceto-2-hydroxybutanoate + Thiamine diphosphate in the cytosol. (S)-2-Aceto-2-hydroxybutanoate pyruvate-lyase (carboxylating) (EC 2.2.1.6), encoded by BN1078_RS09730 and BN1078_RS09735.
- H+ + Pyruvate + Thiamine diphosphate -> CO2 + Hydroxy ethyl Thiamin diphosphate in the cytosol. pyruvatethiamin diphosphate acetaldehydetransferase (EC 2.2.1.6), encoded by (BN1078_RS09730 and BN1078_RS09735) or (BN1078_RS16860 and BN1078_RS16855).
- (S)-2-Acetolactate + Thiamine diphosphate <-> Hydroxy ethyl Thiamin diphosphate + Pyruvate in the cytosol. 2-Acetolactate pyruvate-lyase (carboxylating) (EC 2.2.1.6), encoded by BN1078_RS09730 and BN1078_RS09735.
- S-Acetyldihydrolipoamide + Thiamine diphosphate -> Hydroxy ethyl Thiamin diphosphate + lipoamide in the cytosol. Lipoamide synthase (EC 1.2.4.1), encoded by BN1078_RS16855 and BN1078_RS16860.
- 2 2-methylbutanoyl-CoA(4-) + O2 -> 2 2-methylcrotonoyl-CoA(4-) + 2 H2O in the cytosol. (S)-2-methylbutanoyl-CoA:oxygen 2,3-oxidoreductase (EC 1.3.8.1), encoded by BN1078_RS07835 or BN1078_RS09125 or BN1078_RS06730 or BN1078_RS10305 or BN1078_RS18535 or BN1078_RS14825 or BN1078_RS06725 or BN1078_RS10290 or BN1078_RS11825.
- 2 isobutyryl-CoA(4-) + O2 -> 2 2-Methylprop-2-enoyl-CoA + 2 H2O in the cytosol. acyl-CoA dehydrogenase (Isobutiryl-CoA) (EC 1.3.8.1), encoded by BN1078_RS14825 or BN1078_RS18535 or BN1078_RS10305 or BN1078_RS06730 or BN1078_RS09125 or BN1078_RS07835 or BN1078_RS11825 or BN1078_RS10290 or BN1078_RS06725.
- (R)-2,3-Dihydroxy-3-methylbutanoate -> 3-methyl-2-oxobutanoate + H2O in the cytosol. dihydroxy-acid dehydratase (2,3-dihydroxy-3-methylbutanoate) (EC 4.2.1.9), encoded by BN1078_RS07280 or BN1078_RS15665.
- 3-Carboxy-3-hydroxy-4-methylpentanoate + CoA + H+ <-> 3-methyl-2-oxobutanoate + Acetyl-CoA + H2O in the cytosol. 3-methyl-2-oxobutanoate synthase (EC 2.3.3.13, 4.1.3.12), encoded by BN1078_RS09745.
- H2O + NAD+ + L-valine <-> 3-methyl-2-oxobutanoate + H+ + NADH + Ammonium in the cytosol. Valine dehydrogenase (NAD+) (EC 1.4.1.23), encoded by BN1078_RS12250.
- 2-Oxoglutarate + L-valine <-> 3-methyl-2-oxobutanoate + L-glutamate in the cytosol. Valine Transaminase (EC 2.6.1.42, 2.6.1.6), encoded by BN1078_RS10010.
- 2-Oxoglutarate + L-isoleucine <-> 3-methyl-2-oxopentanoate + L-glutamate in the cytosol. Isoleucine Transaminase (EC 2.6.1.42), encoded by BN1078_RS10010.
- 2-Oxoglutarate + L-leucine <-> 4-methyl-2-oxopentanoate + L-glutamate in the cytosol. Leucine Transaminase (EC 2.6.1.42, 2.6.1.6, 2.6.1.67), encoded by BN1078_RS10010.
- (R)-2,3-Dihydroxy-3-methylpentanoate -> 3-methyl-2-oxopentanoate + H2O in the cytosol. Dihydroxy-acid dehydratase (2,3-dihydroxy-3-methylpentanoate) (EC 4.2.1.9), encoded by BN1078_RS07280 or BN1078_RS15665.
- 3-hydroxy-2-methylpropanoate + NAD+ -> 2-methyl-3-oxopropanoate + H+ + NADH in the cytosol. 3 hydroxyisobutyrate dehydrogenase (EC 1.1.1.31), encoded by BN1078_RS04425 or BN1078_RS14885 or BN1078_RS18665 or BN1078_RS09115.
- 3-Carboxy-2-hydroxy-4-methylpentanoate + NAD+ <-> 3-Carboxy-4-methyl-2-oxopentanoate + H+ + NADH in the cytosol. 3-isopropylmalate dehydrogenase (EC 1.1.1.85), encoded by BN1078_RS09750.
- 3-Carboxy-2-hydroxy-4-methylpentanoate <-> 2-Isopropylmaleate + H2O in the cytosol. 3-isopropylmalate dehydratase (EC 4.2.1.33), encoded by BN1078_RS09760 or BN1078_RS09755 or (BN1078_RS09760 and BN1078_RS09755).
- 2-Isopropylmaleate + H2O <-> 3-Carboxy-3-hydroxy-4-methylpentanoate in the cytosol. 2-isopropylmalate hydratase (EC 4.2.1.33), encoded by BN1078_RS09760 or BN1078_RS09755 or (BN1078_RS09755 and BN1078_RS09760).
- (R)-2,3-Dihydroxy-3-methylbutanoate + NADP+ <-> (S)-2-Acetolactate + H+ + NADPH in the cytosol. ketol-acid reductoisomerase (2,3-dihydroxy-3-methylbutanoate) (EC 1.1.1.86), encoded by BN1078_RS09725.
- (S)-2-Acetolactate <-> 2-Oxo-3-hydroxyisovalerate in the cytosol. (S)-2-Acetolactate isomerase (EC 5.4.99.3, 1.1.1.86), encoded by BN1078_RS09725.
- (R)-2,3-Dihydroxy-3-methylbutanoate + NADP+ <-> 2-Oxo-3-hydroxyisovalerate + H+ + NADPH in the cytosol. ketol-acid reductoisomerase (2,3-dihydroxy-3-methylbutanoate) (EC 1.1.1.86), encoded by BN1078_RS09725.
- H2O + L-leucine + NAD+ -> 4-methyl-2-oxopentanoate + H+ + NADH + Ammonium in the cytosol. L-leucine:NAD+ oxidoreductase(deaminating) irreversible, encoded by BN1078_RS12250.
- H2O + L-isoleucine + NAD+ -> 3-methyl-2-oxopentanoate + H+ + NADH + Ammonium in the cytosol. ile-L[c]:nad[c]+ oxidoreductase(deaminating) irreversible, encoded by BN1078_RS12250.
- 2-methylacetoacetyl-CoA(4-) + CoA -> Acetyl-CoA + Propanoyl-CoA in the cytosol. 2-Methylacetyl-CoA thiolase (EC 2.3.1.16), encoded by BN1078_RS06715 or (BN1078_RS18660 or BN1078_RS10330 or BN1078_RS10295 or BN1078_RS18765 or BN1078_RS09120).
- 3-methylbut-2-enoyl-CoA(4-) + ATP + Bicarbonate <-> trans-3-methylglutaconyl-CoA(5-) + ADP + H+ + phosphate in the cytosol. Methylcrotonyl-CoA carboxylase (EC 6.4.1.4), encoded by BN1078_RS16635 and unknown gene.

Genes: BN1078_RS09725, BN1078_RS12270, BN1078_RS00900, BN1078_RS12265, BN1078_RS00890, BN1078_RS00895, BN1078_RS12260, BN1078_RS09745, BN1078_RS09730, BN1078_RS09735, BN1078_RS16860, BN1078_RS16855, BN1078_RS07835, BN1078_RS09125, BN1078_RS06730, BN1078_RS10305, BN1078_RS18535, BN1078_RS14825, BN1078_RS06725, BN1078_RS10290, BN1078_RS11825, BN1078_RS07280, BN1078_RS15665, BN1078_RS04425, BN1078_RS14885, BN1078_RS18665, BN1078_RS09115, BN1078_RS10010, BN1078_RS09750, BN1078_RS09760, BN1078_RS09755, BN1078_RS12250, BN1078_RS06715, BN1078_RS18660, BN1078_RS10330, BN1078_RS10295, BN1078_RS18765, BN1078_RS09120, BN1078_RS16635

Subsystem: Valine, leucine, and isoleucine metabolism